Organism: Mesotoga prima MesG1.Ag.4.2. Proteins placed by automatic annotation (unreviewed entries).

Sub-pathway: FAD from FMN
Step 1 of 1: FAD synthase (EC 2.7.7.2); riboflavin kinase (EC 2.7.1.26). Genes: Theba_0859 (I2F3R6)
  FMN + ATP + H(+) = FAD + diphosphate [RHEA:17237]
  riboflavin + ATP = FMN + ADP + H(+) [RHEA:14357]

Pathway: FAD biosynthesis (cofactor biosynthesis) in Mesotoga prima MesG1.Ag.4.2.
